L-proline biosynthesis in Micromonospora halophytica

Class: Amino-acid biosynthesis. Proteins placed by automatic annotation (unreviewed entries).

Sub-pathway: L-glutamate 5-semialdehyde from L-glutamate
Step 1 of 2: glutamate 5-kinase (EC 2.7.2.11). Genes: proB (GA0070560_101429, A0A1C5GNR6)
  L-glutamate + ATP = L-glutamyl 5-phosphate + ADP [RHEA:14877]
Step 2 of 2: glutamate-5-semialdehyde dehydrogenase (EC 1.2.1.41). Genes: proA (GA0070560_101430, A0A1C5GQJ4)
  L-glutamate 5-semialdehyde + phosphate + NADP(+) = L-glutamyl 5-phosphate + NADPH + H(+) [RHEA:19541]

Sub-pathway: L-proline from L-glutamate 5-semialdehyde
Step 1 of 1: pyrroline-5-carboxylate reductase (EC 1.5.1.2). Genes: proC (GA0070560_102227, A0A1C5GWP0)
  L-proline + NAD(+) = (S)-1-pyrroline-5-carboxylate + NADH + 2 H(+) [RHEA:14105]
  L-proline + NADP(+) = (S)-1-pyrroline-5-carboxylate + NADPH + 2 H(+) [RHEA:14109]

Not placed at a step:
Other members. Genes: GA0070560_10171 (A0A1C5GJE5), GA0070560_13045 (A0A1C5JFN8)
